MapMan bin: Coenzyme metabolism > iron-sulfur cluster assembly machinery > cytosolic CIA system > assembly phase > electron donor complex
Species: Amborella trichopoda
Database: MapMan bin assignment (PLAZA 5.0)
Identifier: 7.11.3.1.1
Parent bin: Coenzyme metabolism > iron-sulfur cluster assembly machinery > cytosolic CIA system > assembly phase
Child terms with annotated genes: Coenzyme metabolism > iron-sulfur cluster assembly machinery > cytosolic CIA system > assembly phase > electron donor complex > component DRE2 (1); Coenzyme metabolism > iron-sulfur cluster assembly machinery > cytosolic CIA system > assembly phase > electron donor complex > component TAH18 (1)

Coenzyme metabolism > iron-sulfur cluster assembly machinery > cytosolic CIA system > assembly phase > electron donor complex > component DRE2 (1):
ATR0618G278

Coenzyme metabolism > iron-sulfur cluster assembly machinery > cytosolic CIA system > assembly phase > electron donor complex > component TAH18 (1):
ATR0564G081
